One subsystem of EMBL GEMs Micromonospora cremea DSM 45599, a genome-scale metabolic model of Micromonospora cremea DSM 45599: 9 reactions and 15 genes.
The model file names no subsystems; reactions are grouped by the subsystem or pathway that their identifiers have in BiGG, VMH, KEGG or MetaCyc, so a group may be only a fragment of its pathway.

- CoA + S Succinyldihydrolipoamide => Succinyl-CoA + Dihydrolipoamide in the cytosol. Oxoglutarate dehydrogenase (dihydrolipoamide S-succinyltransferase) (EC 2.3.1.61), encoded by WP_074315749.1 or WP_074318818.1.
- ATP + CoA + Succinate <=> ADP + Phosphate + Succinyl-CoA in the cytosol. Succinyl-CoA synthetase (ADP-forming) (EC 6.2.1.5), encoded by WP_074314418.1 and WP_074314420.1.
- Fumarate + H2O <=> L-Malate in the cytosol. Fumarase (EC 4.2.1.2), encoded by WP_074315030.1 or WP_074318981.1.
- L-Malate + NAD+ <=> H+ + NADH + Oxaloacetate in the cytosol. Malate dehydrogenase (EC 1.1.1.37), encoded by WP_074314392.1.
- Acetyl-CoA + H2O + Oxaloacetate => Citrate + CoA + H+ in the cytosol. Citrate synthase (EC 2.3.3.3), encoded by WP_074309475.1 or WP_074316259.1 or WP_074317388.1 or WP_074319199.1.
- Citrate <=> Isocitrate in the cytosol. Aconitase (EC 4.2.1.3), encoded by WP_074312731.1.
- Isocitrate + NADP+ <=> 2-Oxoglutarate + CO2 + NADPH in the cytosol. Isocitrate dehydrogenase (NADP) (EC 1.1.1.42), encoded by WP_074314388.1.
- 2-Oxoglutarate + H+ => CO2 + Succinic semialdehyde in the cytosol. 2 oxoglutarate decarboxylase (EC 4.1.1.71), encoded by WP_074314164.1.
- Citrate => Acetate + Oxaloacetate in the cytosol. Citrate lyase (EC 4.1.3.6), encoded by WP_074307835.1.

Subsystem: Citric Acid Cycle